Pathway: Hormone signaling - Bufo gargarizans (Asiatic toad)
KEGG pathway bgar04081
Organism: Bufo gargarizans (Asiatic toad) (Eukaryotes > Animals > Amphibians > Anura)
Projected from a reference pathway through KEGG orthologs, so not all of it need apply to this organism.
Class: Environmental Information Processing > Signaling molecules and interaction

Interactions and regulation (reference wiring, genes placed by orthology):
- Key: -> activation, -| inhibition, => induced expression, =| repressed expression, --- binding, -+- dissociation, ..> indirect effect, -/- lost interaction, ... state change.
- TRH -> TRHR group (TRHR, 122920918 [TRHR], 122921054 [TRHR], 122941784 [TRHR])
- TRHR group -> GNA15 group (GNA15, GNB1, GNB3, GNB4, GNB5, GNG2, GNG3, GNG5, GNG7, GNG12, GNG13, GNGT1, GNGT2, 122923107 [GNAQ], 122920385 [GNA11], 122933040 [GNA14])
- GNA15 group -> PLCB3 group (PLCB3, PLCB2, PLCB4, PLCB1)
- NPPA -> NPR3
- NPR3 -> GNAI2 group (GNAI2, GNAI1, GNAI3, GNAO1, GNB1, GNB3, GNB4, GNB5, GNG2, GNG3, GNG5, GNG7, GNG12, GNG13, GNGT1, GNGT2)
- GNAI2 group -| ADCY1 group (ADCY1, ADCY3, ADCY4, ADCY5, ADCY6, ADCY7, ADCY9)
- ADCY1 group -> 3',5'-Cyclic AMP
- 3',5'-Cyclic AMP -> PRKACB/122927346 [PKA]/122927350 [PKA]
- Urodilatin -> NPR3
- SST -> SSTR1 group (SSTR1, SSTR2, SSTR3, SSTR4, SSTR5)
- SSTR1 group -> GNAI2 group
- GNRH1/122926714 [GNRH] -> 122925698 [GNRHR]/122929550 [GNRHR]
- 122925698 [GNRHR]/122929550 [GNRHR] -> GNA15 group; GNAS group (GNAS, GNB1, GNB3, GNB4, GNB5, GNG2, GNG3, GNG5, GNG7, GNG12, GNG13, GNGT1, GNGT2)
- GNAS group -> ADCY1 group
- CRH group (CRH, UCN, UCN3, 122933970 [UCN]) -> 122942056 [CRHR1]/122938241 [CRHR2]/122938614 [CRHR2]
- 122942056 [CRHR1]/122938241 [CRHR2]/122938614 [CRHR2] -> GNA15 group; GNAI2 group; GNAS group
- 122926820 [NPPB] -> NPR3
- L-Noradrenaline/L-Adrenaline -> ADRA1B/ADRA1D/122924034 [ADRA1A]; ADRA2B group (ADRA2B, ADRA2C, 122926379 [ADRA2A], 122940899 [ADRA2A], 122941153 [ADRA2A]); ADRB1/ADRB2/122927142 [ADRB3]
- ADRB1/ADRB2/122927142 [ADRB3] -> GNAS group; GNAI2 group
- ADRA2B group -> GNAI2 group
- ADRA1B/ADRA1D/122924034 [ADRA1A] -> GNA15 group
- NPR2/122927542 [NPR2]/122944136 [NPR2] -> 3',5'-Cyclic GMP
- 3',5'-Cyclic GMP -> PRKG1/PRKG2/122941006 [PRKG2]
- HCRTR2 -> GNA15 group; GNAS group
- PRLHR/122939574 [PRLHR] -> GNA15 group; GNAI2 group
- AGT -> AGTR1/122931463 [AGTR1]; AGTR2
- AGTR2 -> GNAI2 group
- GNAI2 group -> NOS1
- AGTR1/122931463 [AGTR1] -> GNA15 group
- Dopamine -> DRD1/DRD5/122942457 [DRD5]; DRD2/DRD4; the complex of DRD1 + DRD2
- DRD2/DRD4 -> GNAI2 group
- DRD1/DRD5/122942457 [DRD5] -> GNAS group
- DRD1 -> GNA15 group
- DRD1 --- DRD2
- PMCH -> MCHR2 group (MCHR2, 122927132 [MCHR1], 122945505 [MCHR1], 122945812 [MCHR1])
- MCHR2 group -> GNA15 group; GNAI2 group
- 122926883 [OXT] -> OXTR
- OXTR -> GNA15 group
- 122926800 [AVP] -> AVPR1A/AVPR1B; AVPR2/122925841 [AVPR2]
- AVPR2/122925841 [AVPR2] -> GNA15 group
- AVPR1A/AVPR1B -> GNAS group
- IGF1/IGF2/122926676 [IGF2] -> IGF1R
- IGF1R -> IRS1 group (IRS1, IRS2, 122924053 [IRS1], 122919924 [IRS2])
- IRS1 group -> PIK3CD group (PIK3CD, PIK3CB, PIK3CA, PIK3R1, PIK3R2)
- INS -> INSR
- INSR -> IRS1 group
- GCG -> GCGR/122945497 [GCGR]
- GCGR/122945497 [GCGR] -> GNAS group; GNA15 group
- PENK/PDYN/PNOC -> OPRD1 group (OPRD1, OPRK1, OPRM1, OPRL1)
- OPRD1 group -> GNA15 group; GNAI2 group
- CGA/122933231 [TSHB] -> TSHR
- TSHR -> GNAS group; GNA15 group
- 122941827 [GH] -> GHR
- GHR -> JAK2
- JAK2 -> 122941072 [STAT5B]
- beta-Endorphin -> OPRD1 group
- 122944083 [GHRL] -> GHSR/122919759 [GHSR]
- GHSR/122919759 [GHSR] -> GNAS group; GNA15 group
- CALCR group (CALCR, RAMP1, RAMP2, RAMP3) -> GNAS group
- EPOR -> JAK2
- FSHB/CGA -> 122935510 [FSHR]
- 122935510 [FSHR] -> GNAS group
- 3',5'-Cyclic AMP -> RAPGEF3/RAPGEF4
- CGA -> LHCGR
- LHCGR -> GNAS group; GNA15 group
- alpha-Melanotropin/beta-Melanotropin/gamma-Melanotropin -> MC2R group (MC2R, MC3R, MC4R, MC5R)
- MC2R group -> GNAS group; GNAI2 group; GNA15 group
- Corticotropin -> MC2R group
- CCK -> CCKAR/122923127 [CCKAR]
- CCKAR/122923127 [CCKAR] -> GNA15 group; GNA13 group (GNA13, GNB1, GNB3, GNB4, GNB5, GNG2, GNG3, GNG5, GNG7, GNG12, GNG13, GNGT1, GNGT2)
- GNA13 group -> 122923919 [RHOA] group (122923919 [RHOA], 122929097 [RHOA], 122930262 [RHOA], 122934090 [RHOA], 122946509 [RHOA])
- GUCY2C -> 3',5'-Cyclic GMP
- PRL/122926151 [PRL] -> PRLR
- PRLR -> JAK2
- JAK2 -> STAT3/122941072 [STAT5B]
- Triiodothyronine -> THRA/THRB
- VIP -> VIPR2/122938301 [VIPR1]/122942041 [VIPR1]
- VIPR2/122938301 [VIPR1]/122942041 [VIPR1] -> GNAS group; GNAI2 group; GNA15 group
- CALCB -> CALCR
- CALCR -> GNAS group; GNAI2 group; GNA15 group
- Triiodothyronine -> ITGAV/ITGB3
- ITGAV/ITGB3 -> PLCB3 group; SRC/122922328 [SRC]
- Thyroxine -> ITGAV/ITGB3
- Calcitonin gene-related peptide 1/Calcitonin gene-related peptide 2 -> CALCR
- AMH -> 122933332 [AMHR2]
- 122933332 [AMHR2] -> SMAD1/SMAD9
- 122933332 [AMHR2] --- ACVR1 group (ACVR1, BMPR1A, BMPR1B, 122922705 [ACVR1], 122922706 [ACVR1], 122922707 [ACVR1], 122922708 [ACVR1], 122922709 [ACVR1], 122922711 [ACVR1], 122923319 [ACVR1], 122923320 [ACVR1], 122923321 [ACVR1], 122932155 [ACVR1])
- SMAD1/SMAD9 -> SMAD4/122921809 [SMAD4]
- Estradiol-17beta -> ESR1/ESR2; GPER1
- GPER1 -> GNAS group
- ESR1/ESR2 -> SRC/122922328 [SRC]
- SRC/122922328 [SRC] -> PIK3CD group
- PTH -> 122940867 [PTH1R]
- 122940867 [PTH1R] -> GNA15 group; GNAS group
- PTHLH -> 122940867 [PTH1R]
- 122932972 [ADIPOQ] group (122932972 [ADIPOQ], 122932973 [ADIPOQ], 122932974 [ADIPOQ], 122933411 [ADIPOQ], 122935867 [ADIPOQ]) -> ADIPOR2/ADIPOR1
- ADIPOR2/ADIPOR1 -> APPL1
- APPL1 -> STK11
- LEP -> LEPR
- LEPR -> JAK2
- 122935019 [THPO] -> MPL
- MPL -> JAK2

Genes:
- PIK3CD (122928806): phosphatidylinositol 4,5-bisphosphate 3-kinase catalytic subunit delta isoform [K00922; EC 2.7.1.153]
- PIK3CB (122934079): phosphatidylinositol 4,5-bisphosphate 3-kinase catalytic subunit beta isoform isoform X1 [K00922; EC 2.7.1.153]
- PIK3CA (122934155): phosphatidylinositol 4,5-bisphosphate 3-kinase catalytic subunit alpha isoform [K00922; EC 2.7.1.153]
- DIO1 (122943044): type I iodothyronine deiodinase [K01562; EC 1.21.99.4]
- PIK3R1 (122924744): phosphatidylinositol 3-kinase regulatory subunit alpha isoform X1 [K02649]
- PIK3R2 (122946211): phosphatidylinositol 3-kinase regulatory subunit beta [K02649]
- 122924034: alpha-1A adrenergic receptor-like [K04135]
- ADRA1B (122926528): alpha-1B adrenergic receptor [K04136]
- ADRA1D (122939259): alpha-1D adrenergic receptor [K04137]
- 122926379: alpha-2Da adrenergic receptor-like [K04138]
- 122940899: LOW QUALITY PROTEIN: alpha-2A adrenergic receptor-like [K04138]
- 122941153: alpha-2A adrenergic receptor-like [K04138]
- ADRA2B (122929496): alpha-2B adrenergic receptor [K04139]
- ADRA2C (122927844): alpha-2C adrenergic receptor [K04140]
- ADRB1 (122941104): beta-1 adrenergic receptor [K04141]
- ADRB2 (122926098): beta-2 adrenergic receptor [K04142]
- 122927142: beta-4C adrenergic receptor-like [K04143]
- DRD1 (122926166): D(1A) dopamine receptor [K04144]
- DRD2 (122926928): D(2) dopamine receptor isoform X1 [K04145]
- DRD4 (122921042): D(4) dopamine receptor [K04147]
- 122931463: type-2 angiotensin II receptor-like [K04166]
- AGTR1 (122935012): type-1 angiotensin II receptor [K04166]
- AGTR2 (122946649): type-2 angiotensin II receptor [K04167]
- 122923127: cholecystokinin receptor-like isoform X1 [K04194]
- CCKAR (122930937): cholecystokinin receptor type A [K04194]
- MC2R (122939365): adrenocorticotropic hormone receptor [K04200]
- MC3R (122942274): melanocortin receptor 3 [K04201]
- MC4R (122938891): melanocortin receptor 4 [K04202]
- MC5R (122939146): melanocortin receptor 5 [K04203]
- OPRD1 (122932471): delta-type opioid receptor [K04213]
- OPRK1 (122938594): kappa-type opioid receptor isoform X1 [K04214]
- OPRM1 (122934914): mu-type opioid receptor [K04215]
- OPRL1 (122941425): nociceptin receptor isoform X1 [K04216]
- SSTR1 (122921733): somatostatin receptor type 1 [K04217]
- SSTR2 (122940869): somatostatin receptor type 2 [K04218]
- SSTR3 (122944021): somatostatin receptor type 3 [K04219]
- SSTR4 (122935746): somatostatin receptor type 4 [K04220]
- SSTR5 (122945099): somatostatin receptor type 5 [K04221]
- AVPR1A (122925926): vasopressin V1a receptor [K04226]
- AVPR1B (122933130): vasopressin V1b receptor [K04227]
- 122925841: isotocin receptor-like [K04228]
- AVPR2 (122946391): vasopressin V2 receptor [K04228]
- OXTR (122943981): oxytocin receptor [K04229]
- HCRTR2 (122936305): orexin receptor type 2 [K04239]
- GPER1 (122945085): G-protein coupled estrogen receptor 1 [K04246]
- 122935510: follicle-stimulating hormone receptor-like [K04247]
- LHCGR (122935112): lutropin-choriogonadotropic hormone receptor [K04248]
- TSHR (122921558): thyrotropin receptor [K04249]
- 122925698: gonadotropin-releasing hormone II receptor-like [K04280]
- 122929550: gonadotropin-releasing hormone II receptor-like [K04280]
- 122920918: thyrotropin-releasing hormone receptor-like [K04282]
- 122921054: thyrotropin-releasing hormone receptor-like [K04282]
- TRHR (122939240): thyrotropin-releasing hormone receptor [K04282]
- 122941784: thyrotropin-releasing hormone receptor-like [K04282]
- 122919759: growth hormone secretagogue receptor type 1-like [K04284]
- GHSR (122935947): growth hormone secretagogue receptor type 1 [K04284]
- PRLHR (122929613): prolactin-releasing peptide receptor [K04314]
- 122939574: prolactin-releasing peptide receptor-like [K04314]
- 122927132: melanin-concentrating hormone receptor 1-like [K04320]
- 122945505: uncharacterized protein LOC122945505 [K04320]
- 122945812: melanin-concentrating hormone receptor 1-like [K04320]
- 122927346: cAMP-dependent protein kinase catalytic subunit alpha isoform X1 [K04345; EC 2.7.11.11]
- 122927350: cAMP-dependent protein kinase catalytic subunit alpha isoform X1 [K04345; EC 2.7.11.11]
- PRKACB (122943276): cAMP-dependent protein kinase catalytic subunit beta isoform X1 [K04345; EC 2.7.11.11]
- GNG12 (122943220): guanine nucleotide-binding protein G(I)/G(S)/G(O) subunit gamma-12 [K04347]
- RAPGEF4 (122944653): Rap guanine nucleotide exchange factor 4 [K04351]
- JAK2 (122921834): tyrosine-protein kinase JAK2 [K04447; EC 2.7.10.2]
- 122921809: mothers against decapentaplegic homolog 4 [K04501]
- SMAD4 (122924875): mothers against decapentaplegic homolog 4 [K04501]
- 122923919: transforming protein RhoA [K04513]
- 122929097: transforming protein RhoA-like [K04513]
- 122930262: rho-related GTP-binding protein RhoC [K04513]
- 122934090: rho-related GTP-binding protein RhoB-like [K04513]
- 122946509: transforming protein RhoA-like [K04513]
- INS (122920015): insulin [K04526]
- INSR (122920525): insulin receptor [K04527; EC 2.7.10.1]
- GNAO1 (122920223): guanine nucleotide-binding protein G(o) subunit alpha isoform X1 [K04534]
- GNB1 (122928728): guanine nucleotide-binding protein G(I)/G(S)/G(T) subunit beta-1 [K04536]
- GNB4 (122936390): guanine nucleotide-binding protein subunit beta-4 [K04538]
- GNB5 (122923097): guanine nucleotide-binding protein subunit beta-5 [K04539]
- GNG3 (122920753): guanine nucleotide-binding protein G(I)/G(S)/G(O) subunit gamma-3 [K04540]
- GNG5 (122943643): guanine nucleotide-binding protein G(I)/G(S)/G(O) subunit gamma-5 [K04542]
- GNG7 (122919903): guanine nucleotide-binding protein G(I)/G(S)/G(O) subunit gamma-7 [K04543]
- GNG13 (122945724): guanine nucleotide-binding protein G(I)/G(S)/G(O) subunit gamma-13 [K04547]
- GNGT1 (122935778): guanine nucleotide-binding protein G(T) subunit gamma-T1 [K04548]
- GNGT2 (122942324): guanine nucleotide-binding protein G(I)/G(S)/G(O) subunit gamma-T2 [K04549]
- CALCR (122939560): calcitonin receptor [K04576]
- 122942056: corticotropin-releasing factor receptor 1 [K04578]
- 122938241: corticotropin-releasing factor receptor 2-like [K04579]
- 122938614: corticotropin-releasing factor receptor 2 isoform X1 [K04579]
- GCGR (122940353): glucagon receptor isoform X1 [K04583]
- 122945497: glucagon receptor-like [K04583]
- 122940867: parathyroid hormone/parathyroid hormone-related peptide receptor-like isoform X1 [K04585]
- 122938301: vasoactive intestinal polypeptide receptor-like isoform X1 [K04589]
- 122942041: vasoactive intestinal polypeptide receptor 1-like [K04589]
- VIPR2 (122939199): vasoactive intestinal polypeptide receptor 2 isoform X1 [K04590]
- GNAI2 (122922528): guanine nucleotide-binding protein G(i) subunit alpha-2 [K04630]
- GNAI1 (122927849): guanine nucleotide-binding protein G(i) subunit alpha-1 isoform X1 [K04630]
- GNAI3 (122933360): guanine nucleotide-binding protein G(i) subunit alpha-3 [K04630]
- GNAS (122941427): guanine nucleotide-binding protein G(s) subunit alpha isoform X1 [K04632]
- 122923107: guanine nucleotide-binding protein G(q) subunit alpha [K04634]
- 122920385: guanine nucleotide-binding protein subunit alpha-11 [K04635]
- 122933040: guanine nucleotide-binding protein subunit alpha-14 [K04636]
- GNA15 (122930898): guanine nucleotide-binding protein subunit alpha-15 [K04637]
- GNA13 (122923241): guanine nucleotide-binding protein subunit alpha-13 [K04639]
- AMH (122929601): anti-mullerian hormone [K04665]
- 122933332: anti-Muellerian hormone type-2 receptor-like [K04672; EC 2.7.11.30]
- BMPR1A (122942397): bone morphogenetic protein receptor type-1A isoform X1 [K04673; EC 2.7.11.30]
- 122922705: LOW QUALITY PROTEIN: activin receptor type-1-like [K04675; EC 2.7.11.30]
- 122922706: activin receptor type-1-like [K04675; EC 2.7.11.30]
- 122922707: activin receptor type-1-like [K04675; EC 2.7.11.30]
- 122922708: activin receptor type-1-like [K04675; EC 2.7.11.30]
- 122922709: activin receptor type-1-like [K04675; EC 2.7.11.30]
- 122922711: activin receptor type-1-like [K04675; EC 2.7.11.30]
- 122923319: activin receptor type-1-like [K04675; EC 2.7.11.30]
- 122923320: activin receptor type-1-like [K04675; EC 2.7.11.30]
- 122923321: activin receptor type-1-like [K04675; EC 2.7.11.30]
- 122932155: serine/threonine-protein kinase receptor R3-like [K04675; EC 2.7.11.30]
- ACVR1 (122944666): activin receptor type-1 [K04675; EC 2.7.11.30]
- SMAD1 (122943072): mothers against decapentaplegic homolog 1 [K04676]
- STAT3 (122942396): signal transducer and activator of transcription 3 isoform X1 [K04692]
- MCHR2 (122935725): melanin-concentrating hormone receptor 2 [K05054]
- LEPR (122943968): leptin receptor isoform X1 [K05062]
- EPOR (122927271): erythropoietin receptor [K05079]
- GHR (122924768): growth hormone receptor isoform X1 [K05080]
- PRLR (122924888): prolactin receptor [K05081]
- MPL (122943700): thrombopoietin receptor [K05082]
- IGF1R (122927524): insulin-like growth factor 1 receptor [K05087; EC 2.7.10.1]
- CCK (122939591): cholecystokinin [K05226]
- POMC (122936295): pro-opiomelanocortin [K05228]
- PMCH (122928105): pro-MCH [K05229]
- SST (122922538): somatostatin [K05237]
- 122926800: vasotocin-neurophysin VT [K05242]
- 122926883: mesotocin-neurophysin MT [K05243]
- FSHB (122921082): follitropin subunit beta [K05250]
- 122933231: thyrotropin subunit beta-like [K05251]
- 122926714: progonadoliberin-2 [K05252]
- GNRH1 (122929363): progonadoliberin-1 [K05252]
- TRH (122944220): thyrotropin releasing hormone [K05253]
- 122944083: ghrelin-like [K05254]
- CRH (122939631): corticoliberin [K05256]
- UCN3 (122925378): urocortin-3 [K05257]
- GCG (122945829): pro-glucagon [K05259]
- PTH (122920707): parathyroid hormone [K05261]
- VIP (122936223): VIP peptides [K05264]
- MLNR (122931367): motilin receptor [K05266]
- LEP (122926203): leptin [K05424]
- 122941827: somatotropin [K05438]
- 122926151: prolactin-like [K05439]
- PRL (122939601): prolactin [K05439]
- IGF1 (122928101): insulin-like growth factor I isoform X1 [K05459]
- THRA (122942577): thyroid hormone receptor alpha isoform X1 [K05547]
- 122922328: tyrosine-protein kinase Src-2 [K05704; EC 2.7.10.2]
- SRC (122940461): proto-oncogene tyrosine-protein kinase Src isoform X1 [K05704; EC 2.7.10.2]
- DRD5 (122929632): D(1B) dopamine receptor [K05840]
- 122942457: D(1C) dopamine receptor [K05840]
- PLCB3 (122920585): 1-phosphatidylinositol 4,5-bisphosphate phosphodiesterase beta-3 [K05858; EC 3.1.4.11]
- PLCB2 (122921617): 1-phosphatidylinositol 4,5-bisphosphate phosphodiesterase beta-2 isoform X1 [K05858; EC 3.1.4.11]
- PLCB4 (122933746): 1-phosphatidylinositol 4,5-bisphosphate phosphodiesterase beta-4 isoform X1 [K05858; EC 3.1.4.11]
- PLCB1 (122936263): 1-phosphatidylinositol 4,5-bisphosphate phosphodiesterase beta-1 [K05858; EC 3.1.4.11]
- ITGAV (122946190): integrin alpha-V [K06487]
- ITGB3 (122940129): integrin beta-3 [K06493]
- 122935019: thrombopoietin [K06854]
- 122919924: insulin receptor substrate 2 [K07187]
- IRS2 (122931021): insulin receptor substrate 2 [K07187]
- 122932972: complement C1q and tumor necrosis factor-related protein 9A-like [K07296]
- 122932973: complement C1q and tumor necrosis factor-related protein 9A-like [K07296]
- 122932974: complement C1q and tumor necrosis factor-related protein 9A-like isoform X1 [K07296]
- 122933411: adiponectin-like [K07296]
- 122935867: adiponectin-like [K07296]
- ADIPOR2 (122928491): adiponectin receptor [K07297]
- ADIPOR1 (122932709): adiponectin receptor [K07297]
- STK11 (122920142): serine/threonine-protein kinase STK11 [K07298; EC 2.7.11.1]
- PRKG1 (122940153): cGMP-dependent protein kinase 1 isoform X1 [K07376; EC 2.7.11.12]
- GNB3 (122940375): guanine nucleotide-binding protein G(I)/G(S)/G(T) subunit beta-3 [K07825]
- GNG2 (122921914): guanine nucleotide-binding protein G(I)/G(S)/G(O) subunit gamma-2 [K07826]
- RAPGEF3 (122930866): Rap guanine nucleotide exchange factor 3 [K08014]
- ADCY1 (122939040): adenylate cyclase type 1 [K08041; EC 4.6.1.1]
- ADCY3 (122935174): adenylate cyclase type 3 [K08043; EC 4.6.1.1]
- ADCY4 (122923965): adenylate cyclase type 4 [K08044; EC 4.6.1.1]
- ADCY5 (122940041): adenylate cyclase type 5 [K08045; EC 4.6.1.1]
- ADCY6 (122931129): LOW QUALITY PROTEIN: adenylate cyclase type 6 [K08046; EC 4.6.1.1]
- ADCY7 (122920478): adenylate cyclase type 7 isoform X1 [K08047; EC 4.6.1.1]
- ADCY9 (122944479): LOW QUALITY PROTEIN: adenylate cyclase type 9 [K08049; EC 4.6.1.1]
- SLC16A10 (122935880): MFS transporter, MCT family, solute carrier family 16 (monocarboxylic acid transporters), member 10 [K08187]
- SLC16A2 (122946198): MFS transporter, MCT family, solute carrier family 16 (monocarboxylic acid transporters), member 2 [K08231]
- THRB (122938051): thyroid hormone receptor beta isoform X1 [K08362]
- RAMP1 (122945785): receptor activity-modifying protein 1 isoform X1 [K08447]
- RAMP2 (122940958): receptor activity-modifying protein 2 isoform X1 [K08448]
- RAMP3 (122938494): receptor activity-modifying protein 3 [K08449]
- CGA (122936191): glycoprotein hormones alpha chain [K08522]
- ESR1 (122935734): estrogen receptor [K08550]
- ESR2 (122921931): estrogen receptor beta isoform X1 [K08551]
- APPL1 (122944099): DCC-interacting protein 13 alpha [K08733]
- 122926624: solute carrier organic anion transporter family, member 1C [K08747]
- AGT (122936192): angiotensinogen [K09821]
- 122941072: signal transducer and activator of transcription 5B [K11224]
- GUCY2C (122944173): heat-stable enterotoxin receptor [K12320; EC 4.6.1.2]
- NPR2 (122924041): atrial natriuretic peptide receptor 2 [K12324; EC 4.6.1.2]
- 122927542: atrial natriuretic peptide receptor 2-like [K12324; EC 4.6.1.2]
- 122944136: atrial natriuretic peptide receptor 1-like [K12324; EC 4.6.1.2]
- NPR3 (122924882): atrial natriuretic peptide clearance receptor [K12325]
- CALCB (122921051): calcitonin gene-related peptide 2 isoform X1 [K12332]
- NPPA (122926821): natriuretic peptide A [K12334]
- 122926820: natriuretic peptide B [K12335]
- NOS1 (122935037): nitric oxide synthase, brain isoform X1 [K13240; EC 1.14.13.39]
- BMPR1B (122926230): bone morphogenetic protein receptor type-1B [K13578; EC 2.7.11.30]
- 122939773: gastrin [K13768]
- IGF2 (122920014): insulin-like growth factor 2 [K13769]
- 122926676: insulin-like growth factor 2 [K13769]
- 122939470: solute carrier family 40 (iron-regulated transporter), member 1 [K14685]
- SLC40A1 (122945277): solute carrier family 40 (iron-regulated transporter), member 1 [K14685]
- HEPHL1 (122931215): ferroxidase HEPHL1 [K14735; EC 1.16.3.1]
- PDYN (122942180): proenkephalin-B [K15840]
- 122924053: insulin receptor substrate 1 [K16172]
- IRS1 (122934374): insulin receptor substrate 1 [K16172]
- SMAD9 (122930955): mothers against decapentaplegic homolog 9 [K16791]
- 122921559: type II iodothyronine deiodinase-like [K17904; EC 1.21.99.4]
- PENK (122938952): proenkephalin-A [K18832]
- PRKG2 (122927516): cGMP-dependent protein kinase 2 [K19477; EC 2.7.11.12]
- 122941006: cGMP-dependent protein kinase 2-like [K19477; EC 2.7.11.12]
- PTHLH (122926591): parathyroid hormone-related hormone [K22608]
- UCN (122922673): urocortin [K23142]
- 122933970: UI-like [K23142]
- PNOC (122935755): prepronociceptin [K25696]
